Fatty acid biosynthesis in Cellulosilyticum lentocellum DSM 5427

Class: Lipid metabolism. Proteins placed by automatic annotation (unreviewed entries).

Member: beta-ketoacyl-[acyl-carrier-protein] synthase III (EC 2.3.1.180); branched-chain beta-ketoacyl-[acyl-carrier-protein] synthase (EC 2.3.1.300). Genes: fabH (Clole_3055, F2JNH5)
  malonyl-[ACP] + acetyl-CoA + H(+) = 3-oxobutanoyl-[ACP] + CO2 + CoA [RHEA:12080]
  2-methylpropanoyl-CoA + malonyl-[ACP] + H(+) = 4-methyl-3-oxopentanoyl-[ACP] + CO2 + CoA [RHEA:42268]
  3-methylbutanoyl-CoA + malonyl-[ACP] + H(+) = 5-methyl-3-oxohexanoyl-[ACP] + CO2 + CoA [RHEA:42272]
  (2S)-2-methylbutanoyl-CoA + malonyl-[ACP] + H(+) = (4S)-4-methyl-3-oxohexanoyl-[ACP] + CO2 + CoA [RHEA:42276]
Member: 3-oxoacyl-[acyl-carrier-protein] reductase (EC 1.1.1.100). Genes: Clole_3051 (F2JNH1)
  a (3R)-hydroxyacyl-[ACP] + NADP(+) = a 3-oxoacyl-[ACP] + NADPH + H(+) [RHEA:17397]
Member: beta-ketoacyl-[acyl-carrier-protein] synthase I (EC 2.3.1.41); beta-ketoacyl-[acyl-carrier-protein] synthase II (EC 2.3.1.179). Genes: Clole_3050 (F2JNH0)
  a fatty acyl-[ACP] + malonyl-[ACP] + H(+) = a 3-oxoacyl-[ACP] + holo-[ACP] + CO2 [RHEA:22836]
  (9Z)-hexadecenoyl-[ACP] + malonyl-[ACP] + H(+) = 3-oxo-(11Z)-octadecenoyl-[ACP] + holo-[ACP] + CO2 [RHEA:55040]
Other members. Genes: Clole_3049 (F2JNG9), acpP (Clole_3054, F2JNH4), acpP (Clole_2311, F2JS82)
